D-Alanine metabolism in unclassified Clostridiales 4 (metagenomic species pangenome msp_0673)
Subsystem of Gut microbiome atlas model msp_0673, a genome-scale metabolic model of unclassified Clostridiales 4 (metagenomic species pangenome msp_0673). It holds 4 reactions.
The model file names no subsystems; reactions are grouped by the subsystem or pathway that their identifiers have in BiGG, VMH, KEGG or MetaCyc, so a group may be only a fragment of its pathway.

1. L-Alanine racemase, EC 5.1.1.1
   L-Alanine <=> D-Alanine  (cytosol)

2. D-Alanine:2-oxoglutarate aminotransferase, EC 2.6.1.21
   2-Oxoglutarate + D-Alanine <=> Pyruvate + D-Glutamate  (cytosol)

3. D-AlanineD-Alanine ligase (ADP-forming), EC 6.3.2.4
   ATP + 2 D-Alanine => ADP + Phosphate + H+ + Ala-Ala  (cytosol)

4. D-Alanine:poly(ribitol phosphate) ligase (AMP-forming), EC 6.1.1.13
   ATP + D-Alanine + (Ribitol phosphate)n <=> PPi + AMP + O-D-Alanyl-poly(ribitol phosphate)  (cytosol)